Predicted complex AAGAB-AAK1-AMPH-AP1B1 and others
Organism: Homo sapiens
Complex Portal accession: CPX-26143

Components:
1. SYNJ1 (Polyphosphatidylinositol phosphatase SYNJ1, UniProt O43426)
2. FCHSD2 (F-BAR and double SH3 domains protein 2, UniProt O94868)
3. AP2A2 (AP-2 complex subunit alpha-2, UniProt O94973)
4. AP2A1 (AP-2 complex subunit alpha-1, UniProt O95782)
5. EPS15 (Epidermal growth factor receptor substrate 15, UniProt P42566)
6. AMPH (Amphiphysin, UniProt P49418)
7. AP1B1 (AP-1 complex subunit beta-1, UniProt Q10567)
8. AAK1 (AP2-associated protein kinase 1, UniProt Q2M2I8)
9. AAGAB (Alpha- and gamma-adaptin-binding protein p34, UniProt Q6PD74)
10. FCHSD1 (F-BAR and double SH3 domains protein 1, UniProt Q86WN1)
11. PICK1 (PRKCA-binding protein, UniProt Q9NRD5)
12. NECAP2 (Adaptin ear-binding coat-associated protein 2, UniProt Q9NVZ3)
13. ITSN2 (Intersectin-2, UniProt Q9NZM3)
14. EPS15L1 (Epidermal growth factor receptor substrate 15-like 1, UniProt Q9UBC2)
15. DNM3 (Dynamin-3, UniProt Q9UQ16)
16. SNX9 (Sorting nexin-9, UniProt Q9Y5X1)

Evidence: machine learning method evidence used in automatic assertion (ECO:0008004)